One subsystem of EMBL GEMs Streptococcus iniae YSFST01 82, a genome-scale metabolic model of Streptococcus iniae YSFST01 82: 5 reactions and 5 genes.
The model file names no subsystems; reactions are grouped by the subsystem or pathway that their identifiers have in BiGG, VMH, KEGG or MetaCyc, so a group may be only a fragment of its pathway.

reaction | equation | compartment | EC | gene rule | PMID
Alanine racemase | L-Alanine ⇌ D-Alanine | cytosol | 5.1.1.1 | alr [WP_016356142_1] | -
L-alanine transaminase | 2-Oxoglutarate + L-Alanine ⇌ L-Glutamate + Pyruvate | cytosol | 2.6.1.2 | SI82_RS08455 [WP_003102007_1] | -
Aspartate transaminase | 2-Oxoglutarate + L-Aspartate ⇌ L-Glutamate + Oxaloacetate | cytosol | 2.6.1.1 | SI82_RS06270 [WP_003101152_1] or SI82_RS08455 [WP_003102007_1] | -
L-asparaginase | L-Asparagine + H2O → L-Aspartate + Ammonium | cytosol | 3.5.1.38 | SI82_RS08475 [WP_031239080_1] | -
Asparagine synthetase | L-Aspartate + ATP + Ammonium → AMP + L-Asparagine + H+ + Diphosphate | cytosol | 6.3.1.1 | asnA [WP_003100987_1] | -

Genes: alr, SI82_RS08455, SI82_RS08475, asnA, SI82_RS06270

Subsystem: Alanine and Aspartate Metabolism